L-arginine biosynthesis in Trueperella bernardiae

Class: Amino-acid biosynthesis. Proteins placed by automatic annotation (unreviewed entries).

Sub-pathway: N(2)-acetyl-L-ornithine from L-glutamate
Step 1 of 4: amino-acid N-acetyltransferase (EC 2.3.1.1); glutamate N-acetyltransferase (EC 2.3.1.35). Genes: argJ (AQZ59_01297, A0A0W1KK10)
  L-glutamate + acetyl-CoA = N-acetyl-L-glutamate + CoA + H(+) [RHEA:24292]
  N(2)-acetyl-L-ornithine + L-glutamate = N-acetyl-L-glutamate + L-ornithine [RHEA:15349]
Step 2 of 4: acetylglutamate kinase (EC 2.7.2.8). Genes: argB (AQZ59_01298, A0A0W1KK05)
  N-acetyl-L-glutamate + ATP = N-acetyl-L-glutamyl 5-phosphate + ADP [RHEA:14629]
Step 3 of 4: N-acetyl-gamma-glutamyl-phosphate reductase (EC 1.2.1.38). Genes: argC (AQZ59_01296, A0A0W1KK63)
  N-acetyl-L-glutamate 5-semialdehyde + phosphate + NADP(+) = N-acetyl-L-glutamyl 5-phosphate + NADPH + H(+) [RHEA:21588]

Sub-pathway: carbamoyl phosphate from bicarbonate
Step 1 of 1: carbamoyl-phosphate synthase (glutamine-hydrolyzing) (EC 6.3.5.5); carbamoyl-phosphate synthase (ammonia) (EC 6.3.4.16). Genes: carB (AQZ59_00287, A0A0W1KLX9)
  hydrogencarbonate + L-glutamine + 2 ATP + H2O = carbamoyl phosphate + L-glutamate + 2 ADP + phosphate + 2 H(+) [RHEA:18633]
  hydrogencarbonate + NH4(+) + 2 ATP = carbamoyl phosphate + 2 ADP + phosphate + 2 H(+) [RHEA:18029]

Sub-pathway: L-arginine from L-ornithine and carbamoyl phosphate
Step 2 of 3: argininosuccinate synthase (EC 6.3.4.5). Genes: argG (AQZ59_01301, A0A0W1KJL6)
  L-citrulline + L-aspartate + ATP = 2-(N(omega)-L-arginino)succinate + AMP + diphosphate + H(+) [RHEA:10932]
Step 3 of 3: argininosuccinate lyase (EC 4.3.2.1). Genes: argH (AQZ59_01306, A0A0W1KJ33)
  2-(N(omega)-L-arginino)succinate = fumarate + L-arginine [RHEA:24020]

Not placed at a step:
Other members. Genes: argR (AQZ59_01300, A0A0W1KJ43)
